Pathway: Chloroalkane and chloroalkene degradation - Mycobacterium seoulense
KEGG pathway mseo00625
Organism: Mycobacterium seoulense (Prokaryotes > Bacteria > Actinomycetota > Mycobacterium)
Projected from a reference pathway through KEGG orthologs, so not all of it need apply to this organism.
Class: Metabolism > Xenobiotics biodegradation and metabolism

[Reactions]
* 1,2-Dichloroethane => 2-Chloroethanol. 1,2-Dichloroethane + H2O <=> 2-Chloroethanol + Hydrochloric acid (R05284, EC 3.8.1.5). Catalysed by haloalkane dehalogenase: dhmA2 (MSEO_14150), dhmA1 (MSEO_20660).
* Chloroacetaldehyde => Chloroacetic acid. Chloroacetaldehyde + NAD+ + H2O <=> Chloroacetic acid + NADH + H+ (R05286, EC 1.2.1.3). Catalysed by aldehyde dehydrogenase (NAD+): MSEO_30390, MSEO_23400, MSEO_12090, MSEO_25790, MSEO_26540, MSEO_29660, MSEO_29920, MSEO_31510, aldA (MSEO_33410), MSEO_41400, MSEO_42000, MSEO_43100.
* Chloroacetic acid => Glycolate. Chloroacetic acid + H2O <=> Glycolate + Hydrochloric acid (R05287, EC 3.8.1.2). Catalysed by 2-haloacid dehalogenase: MSEO_19810, dehII (MSEO_33100).
* trans-1,3-Dichloropropene => trans-3-Chloro-2-propene-1-ol. trans-1,3-Dichloropropene + H2O <=> trans-3-Chloro-2-propene-1-ol + Hydrochloric acid (R05367, EC 3.8.1.5). Catalysed by haloalkane dehalogenase: dhmA2, dhmA1.
* trans-3-Chloro-2-propene-1-ol => trans-3-Chloroallyl aldehyde. trans-3-Chloro-2-propene-1-ol + NAD+ <=> trans-3-Chloroallyl aldehyde + NADH + H+ (R05233, EC 1.1.1.1). Catalysed by S-(hydroxymethyl)glutathione dehydrogenase / alcohol dehydrogenase: adhB (MSEO_33480); acetaldehyde dehydrogenase / alcohol dehydrogenase: MSEO_02680; alcohol dehydrogenase, propanol-preferring: adhA (MSEO_14370).
* trans-3-Chloroallyl aldehyde => trans-3-Chloroacrylic acid. trans-3-Chloroallyl aldehyde + H2O <=> trans-3-Chloroacrylic acid + 2 H+ (R05237, EC 1.2.1.3). Catalysed by aldehyde dehydrogenase (NAD+): MSEO_30390, MSEO_23400, MSEO_12090, MSEO_25790, MSEO_26540, MSEO_29660, MSEO_29920, MSEO_31510, aldA, MSEO_41400, MSEO_42000, MSEO_43100.
* cis-1,3-Dichloropropene => cis-3-Chloro-2-propene-1-ol. cis-1,3-Dichloropropene + H2O <=> cis-3-Chloro-2-propene-1-ol + Hydrochloric acid (R05368, EC 3.8.1.5). Catalysed by haloalkane dehalogenase: dhmA2, dhmA1.
* cis-3-Chloro-2-propene-1-ol => cis-3-Chloroallyl aldehyde. cis-3-Chloro-2-propene-1-ol + NAD+ <=> cis-3-Chloroallyl aldehyde + NADH + H+ (R05234, EC 1.1.1.1). Catalysed by S-(hydroxymethyl)glutathione dehydrogenase / alcohol dehydrogenase: adhB; acetaldehyde dehydrogenase / alcohol dehydrogenase: MSEO_02680; alcohol dehydrogenase, propanol-preferring: adhA.
* cis-3-Chloroallyl aldehyde => cis-3-Chloroacrylic acid. cis-3-Chloroallyl aldehyde + H2O <=> cis-3-Chloroacrylic acid + 2 H+ (R05238, EC 1.2.1.3). Catalysed by aldehyde dehydrogenase (NAD+): MSEO_30390, MSEO_23400, MSEO_12090, MSEO_25790, MSEO_26540, MSEO_29660, MSEO_29920, MSEO_31510, aldA, MSEO_41400, MSEO_42000, MSEO_43100.
